AGAT deficiency pathway
Chinchilla lanigera, Rat Genome Database Pathway Ontology annotations

An autosomal recessive condition characterized by developmental delay and mental retardation due to defects in the GATM gene.

Identifier: PW:0002359
Synonyms: arginine:glycine amidinotransferase deficiency pathway
Parent terms: is a inborn error of amino acid metabolism pathway; is a neurodevelopmental disorder pathway
Evidence codes: ISO sequence orthology

Genes annotated directly: ISO from SMPDB (19):
- Aldh4a1 (aldehyde dehydrogenase 4 family member A1)
- Arg1 (arginase 1)
- Asl (argininosuccinate lyase)
- Ass1 (argininosuccinate synthase 1)
- Ckb (creatine kinase B)
- Cps1 (carbamoyl-phosphate synthase 1)
- Dao (D-amino acid oxidase)
- Eprs1 (glutamyl-prolyl-tRNA synthetase 1)
- Gamt (guanidinoacetate N-methyltransferase)
- Gatm (glycine amidinotransferase)
- Glud1 (glutamate dehydrogenase 1)
- Got1 (glutamic-oxaloacetic transaminase 1)
- Nos1 (nitric oxide synthase 1)
- Oat (ornithine aminotransferase)
- Otc (ornithine transcarbamylase)
- P4ha3 (prolyl 4-hydroxylase subunit alpha 3)
- Pycr2 (pyrroline-5-carboxylate reductase 2)
- Rars2 (arginyl-tRNA synthetase 2, mitochondrial)
- Slc25a15 (solute carrier family 25 member 15)
